Tetrahydrofolate interconversion in Modestobacter roseus

Class: One-carbon metabolism. Proteins placed by automatic annotation (unreviewed entries).

Member: glycine hydroxymethyltransferase (EC 2.1.2.1). Genes: glyA (JD78_03304, A0A562IUS6)
  (6R)-5,10-methylene-5,6,7,8-tetrahydrofolate + glycine + H2O = (6S)-5,6,7,8-tetrahydrofolate + L-serine [RHEA:15481]
Member: methylenetetrahydrofolate reductase (NADH) (EC 1.5.1.54); methylenetetrahydrofolate reductase [NAD(P)H] (EC 1.5.1.20). Genes: JD78_01241 (A0A562INW7), JD78_00855 (A0A562IP32), JD78_01529 (A0A562IQC3)
  (6S)-5-methyl-5,6,7,8-tetrahydrofolate + NAD(+) = (6R)-5,10-methylene-5,6,7,8-tetrahydrofolate + NADH + H(+) [RHEA:19821]
Member: methenyltetrahydrofolate cyclohydrolase (EC 3.5.4.9); methylenetetrahydrofolate dehydrogenase (NADP(+)) (EC 1.5.1.5). Genes: folD (JD78_01239, A0A562INX1), folD (JD78_01528, A0A562IQJ9), folD (JD78_02826, A0A562ITD4)
  (6R)-5,10-methenyltetrahydrofolate + H2O = (6R)-10-formyltetrahydrofolate + H(+) [RHEA:23700]
  (6R)-5,10-methylene-5,6,7,8-tetrahydrofolate + NADP(+) = (6R)-5,10-methenyltetrahydrofolate + NADPH [RHEA:22812]
